Teichoic acid biosynthesis - Methanolobus zinderi
KEGG pathway mzi00552
Organism: Methanolobus zinderi (Prokaryotes > Archaea > Methanobacteriota > Methanolobus)
Genes are placed on KEGG's reference pathway by orthology. The organism may not use every step.
Only part of this genome's gene assignments is listed here.
Class: Metabolism > Glycan biosynthesis and metabolism

Teichoic acids (TAs) are a class of cell surface glycopolymers found in the cell wall of Gram-positive bacteria. They are anionic polymers consisting of glycerol phosphate (GroP) or ribitol phosphate (RboP) repeat units linked by phosphodiester bonds. There are two types of teichoic acids: wall teichoic acid (WTA), which is attached to peptidoglycan by a disaccharide linkage unit, and lipoteichoic acid (LTA), which is attached to the plasma membrane by the Glc-DAG anchor. The repat units of both WTA and LTA may further be modified by glycosyl residues and/or D-alanine esters, generating structural variations.

Reactions
- di-trans,poly-cis-Undecaprenyl diphosphate => di-trans,poly-cis-Undecaprenyl phosphate. di-trans,poly-cis-Undecaprenyl diphosphate + H2O <=> di-trans,poly-cis-Undecaprenyl phosphate + Orthophosphate (R05627, EC 3.6.1.27). Catalysed by undecaprenyl-diphosphatase: HWN40_11025.
